Histidine biosynthesis in Georhizobium profundi WS11

Genome GCF_003952725.1 (Alphaproteobacteria); 10 of 11 orthologous groups present.

- PrsA, Phosphoribosylpyrophosphate synthetase (COG0462; EC 2.7.6.1): D5400_RS07635 (WP_126009180.1, 310 aa)
  D-ribose 5-phosphate + ATP = 5-phospho-alpha-D-ribose 1-diphosphate + AMP + H(+)
- HisG, ATP phosphoribosyltransferase (COG0040; EC 2.4.2.17): D5400_RS18875 (WP_126011671.1, 229 aa)
  1-(5-phospho-beta-D-ribosyl)-ATP + diphosphate = 5-phospho-alpha-D-ribose 1-diphosphate + ATP
- HisI2, Phosphoribosyl-ATP pyrophosphohydrolase (COG0140; EC 3.6.1.31): D5400_RS02490 (WP_126007344.1, 111 aa)
  1-(5-phospho-beta-D-ribosyl)-ATP + H2O = 1-(5-phospho-beta-D-ribosyl)-5'-AMP + diphosphate + H(+)
- HisI1, Phosphoribosyl-AMP cyclohydrolase (COG0139; EC 3.5.4.19): D5400_RS11430 (WP_126010136.1, 149 aa)
  1-(5-phospho-beta-D-ribosyl)-5'-AMP + H2O = 1-(5-phospho-beta-D-ribosyl)-5-[(5-phospho-beta-D-ribosylamino)methylideneamino]imidazole-4-carboxamide
- HisA, Phosphoribosylformimino-5-aminoimidazole carboxamide ribonucleotide (ProFAR) isomerase (COG0106; EC 5.3.1.16): D5400_RS02500 (WP_126007348.1, 247 aa)
  1-(5-phospho-beta-D-ribosyl)-5-[(5-phospho-beta-D-ribosylamino)methylideneamino]imidazole-4-carboxamide = 5-[(5-phospho-1-deoxy-D-ribulos-1-ylimino)methylamino]-1-(5-phospho-beta-D-ribosyl)imidazole-4-carboxamide
- HisF, Imidazole glycerol-phosphate, synthase subunit (COG0107; EC 4.3.2.10): D5400_RS02495 (WP_126007346.1, 258 aa)
  5-[(5-phospho-1-deoxy-D-ribulos-1-ylimino)methylamino]-1-(5-phospho-beta-D-ribosyl)imidazole-4-carboxamide + L-glutamine = D-erythro-1-(imidazol-4-yl)glycerol 3-phosphate + 5-amino-1-(5-phospho-beta-D-ribosyl)imidazole-4-carboxamide + L-glutamate + H(+)
- HisH, Imidazole glycerol-phosphate synthase, glutamine amidotransferase subunit (COG0118; EC 4.3.2.10): D5400_RS02505 (WP_126007350.1, 216 aa)
  5-[(5-phospho-1-deoxy-D-ribulos-1-ylimino)methylamino]-1-(5-phospho-beta-D-ribosyl)imidazole-4-carboxamide + L-glutamine = D-erythro-1-(imidazol-4-yl)glycerol 3-phosphate + 5-amino-1-(5-phospho-beta-D-ribosyl)imidazole-4-carboxamide + L-glutamate + H(+)
- HisB2, Imidazole glycerol-phosphate dehydratase (COG0131; EC 4.2.1.19): D5400_RS02515 (WP_126007354.1, 206 aa)
  D-erythro-1-(imidazol-4-yl)glycerol 3-phosphate = 3-(imidazol-4-yl)-2-oxopropyl phosphate + H2O
- HisB1/GmhB, Histidinol phosphatase, HAD superfamily (COG0241; EC 3.1.3.15): D5400_RS08865 (WP_126009652.1, 183 aa)
  L-histidinol phosphate + H2O = L-histidinol + phosphate
- HisD, Histidinol dehydrogenase (COG0141; EC 1.1.1.23): D5400_RS05590 (WP_126008478.1, 433 aa)
  L-histidinol + 2 NAD(+) + H2O = L-histidine + 2 NADH + 3 H(+)
Not found in this genome: HIS2 (COG1387)
